AALP_AA5G162600 targets
Arabis alpina, PlantRegMap

Method: promoter motif matches that lie in conserved elements or pass the FunTFBS conservation filter

Targets with a functional binding site (FunTFBS) (6):
AALP_AA8G400400, AALP_AA2G045400, AALP_AAs44554U000200, AALP_AA7G029500, AALP_AAs40498U000700, AALP_AA2G259800

Targets with a motif in a conserved element (26):
AALP_AA1G008300, AALP_AA1G044000, AALP_AA1G047100, AALP_AA1G063000, AALP_AA1G111100, AALP_AA1G127100, AALP_AA1G247500, AALP_AA1G266200, AALP_AA2G217600, AALP_AA3G010900, AALP_AA3G114000, AALP_AA3G120300, AALP_AA3G200500, AALP_AA3G215500, AALP_AA3G322100, AALP_AA4G074700, AALP_AA4G087700, AALP_AA4G201600, AALP_AA5G035900, AALP_AA5G138300, AALP_AA6G007800, AALP_AA8G068500, AALP_AA8G179400, AALP_AA8G255000, AALP_AA8G348400,
AALP_AA8G472100
